Organism: Listeria welshimeri serovar 6b str. SLCC5334. Proteins placed by automatic annotation (unreviewed entries).

Sub-pathway: acetyl-CoA from acetate
Step 1 of 2: acetate kinase (EC 2.7.2.1). Genes: ackA2 (lwe1126, A0AHR2), ackA (lwe1594, A0AJ30)
  acetate + ATP = acetyl phosphate + ADP [RHEA:11352]

Pathway: acetyl-CoA biosynthesis (metabolic intermediate biosynthesis) in Listeria welshimeri serovar 6b str. SLCC5334.
